One subsystem of EMBL GEMs Akkermansia glycaniphila, a genome-scale metabolic model of Akkermansia glycaniphila: 46 reactions and 22 genes.
The model file names no subsystems; reactions are grouped by the subsystem or pathway that their identifiers have in BiGG, VMH, KEGG or MetaCyc, so a group may be only a fragment of its pathway.

reaction | equation | compartment | EC | gene rule | PMID
2 Phosphoglycolate transport inout via proton symport | H+ [extracellular space] + 2-Phosphoglycolate [extracellular space] ⇌ 2-Phosphoglycolate [cytosol] + H+ [cytosol] | several | - | - | -
L-arabinose transport via ABC system | ATP [cytosol] + H2O [cytosol] + L-Arabinose [extracellular space] → ADP [cytosol] + L-Arabinose [cytosol] + H+ [cytosol] + Phosphate [cytosol] | several | 3.6.3.17 | - | -
L-arabinose transport via proton symport | L-Arabinose [extracellular space] + H+ [extracellular space] ⇌ L-Arabinose [cytosol] + H+ [cytosol] | several | - | WP_067775571.1 | -
L asparagine reversible transport via proton symport | L-Asparagine [extracellular space] + H+ [extracellular space] ⇌ L-Asparagine [cytosol] + H+ [cytosol] | several | - | - | -
Calcium efflux  via ABC system | ATP [cytosol] + Calcium [cytosol] + H2O [cytosol] → ADP [cytosol] + H+ [cytosol] + Phosphate [cytosol] + Calcium [extracellular space] | several | 3.6.3, 3.6.3.8 | WP_067773722.1 | -
Cadmium transport out via ABC system | ATP [cytosol] + Cadmium [cytosol] + H2O [cytosol] → ADP [cytosol] + H+ [cytosol] + Phosphate [cytosol] + Cadmium [extracellular space] | several | 3.6.3.46 | WP_083076517.1 | -
Oligo-cellulose (6) transport via ABC system | ATP [cytosol] + H2O [cytosol] + Cellulose (n=6 repeating units) [extracellular space] → ADP [cytosol] + H+ [cytosol] + Phosphate [cytosol] + Cellulose (n=6 repeating units) [cytosol] | several | - | - | -
Choline sulfate transport in via ABC system | ATP [cytosol] + H2O [cytosol] + Choline sulfate [extracellular space] → ADP [cytosol] + H+ [cytosol] + Phosphate [cytosol] + Choline sulfate [cytosol] | several | - | - | -
Cobalt (Co+2) transport via diffusion (extracellular to cytoplasm) | Co2+ [cytosol] ⇌ Co2+ [extracellular space] | several | - | - | -
D-alanine transport via proton symport | D-Alanine [extracellular space] + H+ [extracellular space] ⇌ D-Alanine [cytosol] + H+ [cytosol] | several | - | WP_067777270.1 | -
Dodecanoate transport via proton symport | Dodecanoate (n-C12:0) [periplasm] + H+ [periplasm] → Dodecanoate (n-C12:0) [cytosol] + H+ [cytosol] | several | - | - | -
Dihydroxyacetone transport via facilitated diffusion | Dihydroxyacetone [extracellular space] ⇌ Dihydroxyacetone [cytosol] | several | - | - | -
D-serine transport via proton symport | H+ [extracellular space] + D-Serine [extracellular space] ⇌ H+ [cytosol] + D-Serine [cytosol] | several | - | WP_067777270.1 | -
Iron (II) transport via ABC system | ATP [cytosol] + H2O [cytosol] + Fe2+ [extracellular space] → ADP [cytosol] + Fe2+ [cytosol] + H+ [cytosol] + Phosphate [cytosol] | several | - | WP_067774939.1 or WP_067777745.1 or WP_071133209.1 or (WP_067774939.1 and WP_083076633.1) | -
Ferric iron uptake, plasma membrane | Fe3+ [extracellular space] → Fe3+ [cytosol] | several | - | - | -
D galactose transport in via proton symport | D-Galactose [extracellular space] + H+ [extracellular space] → D-Galactose [cytosol] + H+ [cytosol] | several | - | WP_067775571.1 | -
Galactitol transport via PEP:Pyr PTS | Phosphoenolpyruvate [cytosol] + Galactitol [extracellular space] → Galactitol 1-phosphate [cytosol] + Pyruvate [cytosol] | several | - | - | -
D-galacturonate transport via proton symport, reversible | D-Galacturonate [extracellular space] + H+ [extracellular space] ⇌ D-Galacturonate [cytosol] + H+ [cytosol] | several | - | WP_067774117.1 or WP_083077126.1 | -
D-glucuronate transport via proton symport, reversible | D-Glucuronate [extracellular space] + H+ [extracellular space] ⇌ D-Glucuronate [cytosol] + H+ [cytosol] | several | - | WP_067774117.1 or WP_083077126.1 | -
Glucan transport via ATP transporter | ATP [cytosol] + H2O [cytosol] + Beta-1,3/1,4-glucan (Barley, n=6, Glc beta1->3,4 Glc) [extracellular space] → ADP [cytosol] + H+ [cytosol] + Phosphate [cytosol] + Beta-1,3/1,4-glucan (Barley, n=6, Glc beta1->3,4 Glc) [cytosol] | several | - | - | -
Glucan transport via ATP transporter | ATP [cytosol] + H2O [cytosol] + Beta-1,3/1,4-glucan (Barley, n=4, Glc beta1->3,4 Glc) [extracellular space] → ADP [cytosol] + H+ [cytosol] + Phosphate [cytosol] + Beta-1,3/1,4-glucan (Barley, n=4, Glc beta1->3,4 Glc) [cytosol] | several | - | - | -
Glycogen transport in | Glycogen [extracellular space] → Glycogen [cytosol] | several | - | - | -
GMP transport inout via proton symport | GMP [extracellular space] + H+ [extracellular space] ⇌ GMP [cytosol] + H+ [cytosol] | several | - | - | -
Hexadecanoate transport via proton symport | H+ [periplasm] + Hexadecanoate (n-C16:0) [periplasm] → H+ [cytosol] + Hexadecanoate (n-C16:0) [cytosol] | several | - | WP_067777306.1 | -
Indoleacetaldehyde transport  extracellular | Indole 3 acetaldehyde [cytosol] ⇌ Indole 3 acetaldehyde [extracellular space] | several | - | - | -
Inositol transport in via proton symport | H+ [extracellular space] + Myo-Inositol [extracellular space] ⇌ H+ [cytosol] + Myo-Inositol [cytosol] | several | - | - | -
Potassium ABC transporter | ATP [cytosol] + H2O [cytosol] + Potassium [extracellular space] → ADP [cytosol] + H+ [cytosol] + Potassium [cytosol] + Phosphate [cytosol] | several | 3.6.3.12 | WP_067773145.1 and WP_067773148.1 and WP_083076457.1 | -
Potassium transport via uniport (facilitated diffusion) | Potassium [extracellular space] → Potassium [cytosol] | several | - | WP_067777521.1 | -
Laminoribiose transport via ABC-transporter | ATP [cytosol] + H2O [cytosol] + Laminaribiose [extracellular space] → ADP [cytosol] + H+ [cytosol] + Phosphate [cytosol] + Laminaribiose [cytosol] | several | - | - | -
L lysine transport out via proton antiport reversible | L-Lysine [cytosol] + H+ [extracellular space] → H+ [cytosol] + L-Lysine [extracellular space] | several | - | WP_083077068.1 | -
Maltose transport via ABC system | ATP [cytosol] + H2O [cytosol] + Maltose [extracellular space] → ADP [cytosol] + H+ [cytosol] + Maltose [cytosol] + Phosphate [cytosol] | several | 3.6.3.19 | - | -
MAN1P transport inout via proton symport | H+ [extracellular space] + D-Mannose 1-phosphate [extracellular space] ⇌ H+ [cytosol] + D-Mannose 1-phosphate [cytosol] | several | - | - | -
Nitrate transport in via proton symport | H+ [extracellular space] + Nitrate [extracellular space] → H+ [cytosol] + Nitrate [cytosol] | several | - | - | -
Octadecanoate transport via proton symport | H+ [periplasm] + Octadecanoate (n-C18:0) [periplasm] → H+ [cytosol] + Octadecanoate (n-C18:0) [cytosol] | several | - | - | -
Octadecenoate transport via proton symport | H+ [periplasm] + Octadecenoate (n-C18:1) [periplasm] → H+ [cytosol] + Octadecenoate (n-C18:1) [cytosol] | several | - | - | -
Phosphate transport via ABC system | ATP [cytosol] + H2O [cytosol] + Phosphate [extracellular space] → ADP [cytosol] + H+ [cytosol] + 2 Phosphate [cytosol] | several | 3.6.3.27 | WP_067773918.1 and WP_067773921.1 and WP_067773923.1 and WP_067773939.1 | -
QUINtex | Quinate [extracellular space] ⇌ Quinate [periplasm] | several | - | WP_083385489.1 | -
Raffinose transport in via proton symport | H+ [extracellular space] + Raffinose [extracellular space] → H+ [cytosol] + Raffinose [cytosol] | several | - | - | -
Sulfate transport in via proton symport | H+ [extracellular space] + Sulfate [extracellular space] → H+ [cytosol] + Sulfate [cytosol] | several | - | WP_067777702.1 | -
Sulfur diffusion | Sulfur [extracellular space] ⇌ Sulfur [cytosol] | several | - | none (spontaneous) | -
Thymine transport inout via proton symport | H+ [extracellular space] + Thymine [extracellular space] ⇌ H+ [cytosol] + Thymine [cytosol] | several | - | - | -
Trehalose  transport via ABC system | ATP [cytosol] + H2O [cytosol] + Trehalose [extracellular space] → ADP [cytosol] + H+ [cytosol] + Phosphate [cytosol] + Trehalose [cytosol] | several | - | - | -
Xylotriose ABC transport | ATP [cytosol] + H2O [cytosol] + Xylotriose [extracellular space] → ADP [cytosol] + H+ [cytosol] + Phosphate [cytosol] + Xylotriose [cytosol] | several | - | - | -
Oligo-xylan ABC transport | ATP [cytosol] + H2O [cytosol] + Xylan (4 backbone units, 1 glcur side chain) [extracellular space] → ADP [cytosol] + H+ [cytosol] + Phosphate [cytosol] + Xylan (4 backbone units, 1 glcur side chain) [cytosol] | several | - | - | -
Xylobiose ABC transport | ATP [cytosol] + H2O [cytosol] + Xylobiose [extracellular space] → ADP [cytosol] + H+ [cytosol] + Phosphate [cytosol] + Xylobiose [cytosol] | several | - | - | -
D-xylose transport in via proton symport | H+ [extracellular space] + D-Xylose [extracellular space] → H+ [cytosol] + D-Xylose [cytosol] | several | - | WP_067775571.1 | -

Subsystem: Transport